EMBL GEMs Hyphomicrobium facile DSM 1565: Nucleotide Salvage Pathway
Organism: Hyphomicrobium facile DSM 1565
80 reactions and 47 genes.
The model file names no subsystems; reactions are grouped by the subsystem or pathway that their identifiers have in BiGG, VMH, KEGG or MetaCyc, so a group may be only a fragment of its pathway.

1. Adenylate kinase (ADK1), EC 2.7.4.3
   AMP + ATP ⇌ 2 ADP  (cytosol)
   Genes: WP_092866865.1

2. Adentylate kinase (GTP) (ADK3), EC 2.7.4.4
   AMP + GTP ⇌ ADP + GDP  (cytosol)
   Genes: WP_092866865.1

3. Adenylate cyclase (ADNCYC), EC 4.6.1.1
   ATP → CAMP + Diphosphate  (cytosol)
   Genes: WP_092862972.1 or WP_092863722.1 or (WP_092867365.1 and WP_092868368.1)

4. 3',5'-cyclic-nucleotide phosphodiesterase (PDE1), EC 3.1.4.53
   CAMP + H2O → AMP + H+  (cytosol)
   Genes: WP_092865934.1 or WP_092866497.1 or WP_092867143.1

5. ADPribose diphosphatase (ADPRDP), EC 3.6.1.13
   ADPribose + H2O → AMP + 2 H+ + Alpha-D-Ribose 5-phosphate  (cytosol)
   Genes: WP_092862993.1 or WP_092868295.1

6. ATP amine hydrolysis (spontaneous) (ATPHs), EC 3.5.4.18
   ATP + H+ + H2O → ITP + Ammonium  (cytosol)
   Genes: none (spontaneous)

7. Adentylate kinase (ITP) (ADK4)
   AMP + ITP ⇌ ADP + IDP  (cytosol)
   Genes: WP_092866865.1

8. Nucleoside triphosphate pyrophosphorylase (itp) (NTPP9), EC 3.6.1.8
   H2O + ITP → H+ + IMP + Diphosphate  (cytosol)
   Genes: WP_092868865.1

9. 5'-nucleotidase (IMP) (NTD11), EC 3.1.3.5
   H2O + IMP → Inosine + Phosphate  (cytosol)
   Genes: WP_092867213.1

10. Purine-nucleoside phosphorylase (Inosine) (PUNP5), EC 2.4.2.15
   Inosine + Phosphate ⇌ Hypoxanthine + Alpha-D-Ribose 1-phosphate  (cytosol)

11. Hypoxanthine phosphoribosyltransferase (Hypoxanthine) (HXPRT), EC 2.4.2.8
   Hypoxanthine + 5-Phospho-alpha-D-ribose 1-diphosphate → IMP + Diphosphate  (cytosol)
   Genes: WP_092868317.1

12. Purine-nucleoside phosphorylase (Deoxyinosine) (PUNP6), EC 2.4.2.4
   Deoxyinosine + Phosphate ⇌ 2-Deoxy-D-ribose 1-phosphate + Hypoxanthine  (cytosol)

13. Purine-nucleoside phosphorylase (Deoxyadenosine) (PUNP2), EC 2.4.2.1
   Deoxyadenosine + Phosphate ⇌ 2-Deoxy-D-ribose 1-phosphate + Adenine  (cytosol)

14. Adenine deaminase (ADD), EC 3.5.4.2
   Adenine + H+ + H2O → Hypoxanthine + Ammonium  (cytosol)
   Genes: WP_092864985.1

15. Adenine phosphoribosyltransferase (ADPT), EC 2.4.2.8
   Adenine + 5-Phospho-alpha-D-ribose 1-diphosphate → AMP + Diphosphate  (cytosol)
   Genes: WP_092864392.1 or WP_092868317.1

16. Cytosine deaminase (CSND), EC 3.5.4.1
   Cytosine + H+ + H2O → Ammonium + Uracil  (cytosol)
   Genes: WP_092868230.1

17. Pyrimidine oxygenase (PYROX)
   H+ + NADH + O2 + Uracil → NAD+ + Ureidoacrylate peracid  (cytosol)
   Genes: (WP_092868277.1 and WP_092868356.1) or (WP_092868277.1 and WP_092869441.1)

18. Peroxyureidoacrylate hydrolase (URACPAH), EC 3.5.1.110
   H2O + Ureidoacrylate peracid → Carbamate + H+ + Peroxyaminoacrylate  (cytosol)
   Genes: WP_092863461.1

19. Carbamate deaminase (CBMD), EC 4.2.1.104
   Carbamate + 2 H+ → CO2 + Ammonium  (cytosol)
   Genes: none (spontaneous)

20. Peroxyaminoacrylate reductase (POAACR)
   NADH + Peroxyaminoacrylate → 3-Aminoacrylate + H2O + NAD+  (cytosol)

21. 3-aminoacrylate hydrolase (3AMACHYD), EC 3.5.1.-
   3-Aminoacrylate + H+ + H2O → Malonate semialdehyde + Ammonium  (cytosol)
   Genes: WP_092867726.1

22. Cytidylate kinase (CMP) (CYTK1), EC 2.7.4.25
   ATP + CMP ⇌ ADP + CDP  (cytosol)
   Genes: WP_092863412.1 or WP_092868157.1

23. Nucleoside-diphosphate kinase (ATP:CDP) (NDPK3), EC 2.7.4.6
   ATP + CDP ⇌ ADP + CTP  (cytosol)
   Genes: WP_092866865.1 or WP_092868392.1

24. Nucleoside triphosphate pyrophosphorylase (ctp) (NTPP4), EC 3.6.1.8
   CTP + H2O → CMP + H+ + Diphosphate  (cytosol)
   Genes: WP_092868675.1 or WP_092869527.1

25. Ribonucleoside-diphosphate reductase (CDP) (RNDR3), EC 1.17.4.1
   CDP + Reduced thioredoxin → DCDP + H2O + Oxidized thioredoxin  (cytosol)
   Genes: WP_092867422.1 or WP_092868322.1 or WP_092868935.1

26. Cytidylate kinase (dCMP) (CYTK2), EC 2.7.4.25
   ATP + DCMP ⇌ ADP + DCDP  (cytosol)
   Genes: WP_092863412.1 or WP_092868157.1

27. Nucleoside-diphosphate kinase (ATP:dCDP) (NDPK7), EC 2.7.4.6
   ATP + DCDP ⇌ ADP + DCTP  (cytosol)
   Genes: WP_092866865.1 or WP_092868392.1

28. Nucleoside triphosphate pyrophosphorylase (dctp) (NTPP3), EC 3.6.1.65
   DCTP + H2O → DCMP + H+ + Diphosphate  (cytosol)
   Genes: WP_092868675.1 or WP_092869527.1

29. 5'-nucleotidase (dCMP) (NTD3), EC 3.1.3.89
   DCMP + H2O → Deoxycytidine + Phosphate  (cytosol)
   Genes: WP_092867213.1

30. Diguanylate cyclase (DGUNC)
   2 GTP → 2 Diphosphate + Cyclic diguanosine monophosphate  (cytosol)
   Genes: WP_092863536.1 or WP_092864880.1 or WP_092866497.1 or WP_092867779.1 or WP_092868565.1 or WP_092868567.1 or WP_092868976.1 or WP_092869532.1

31. GTP diphosphohydrolase (GTPH1), EC 3.6.1.5
   GTP + 2 H2O → GMP + 2 H+ + 2 Phosphate  (cytosol)
   Genes: WP_092866708.1

32. Guanylate kinase (GMP:ATP) (GK1), EC 2.7.4.8
   ATP + GMP ⇌ ADP + GDP  (cytosol)
   Genes: WP_092869517.1

33. 5'-nucleotidase (GMP) (NTD9), EC 3.1.3.5
   GMP + H2O → Guanosine + Phosphate  (cytosol)
   Genes: WP_092867213.1

34. GTP amine hydrolysis (spontaneous) (GTPHs)
   GTP + H+ + H2O → Ammonium + XTP  (cytosol)
   Genes: none (spontaneous)

35. Nucleoside triphosphate pyrophosphorylase (xtp) (NTPP11), EC 3.6.1.66
   H2O + XTP → H+ + Diphosphate + Xanthosine 5'-phosphate  (cytosol)
   Genes: WP_092868865.1

36. 5'-nucleotidase (XMP) (NTD10), EC 3.1.3.5
   H2O + Xanthosine 5'-phosphate → Phosphate + Xanthosine  (cytosol)
   Genes: WP_092867213.1

37. Xanthosine hydrolase (XTSNH), EC 3.2.2.1
   H2O + Xanthosine → D-Ribose + Xanthine  (cytosol)

38. Xanthine dehydrogenase (XAND), EC 1.17.1.4
   H2O + NAD+ + Xanthine → H+ + NADH + Urate  (cytosol)
   Genes: WP_092864476.1

39. Xanthine phosphoribosyltransferase (XPPT), EC 2.4.2.8
   5-Phospho-alpha-D-ribose 1-diphosphate + Xanthine → Diphosphate + Xanthosine 5'-phosphate  (cytosol)
   Genes: WP_092868317.1

40. Guanine deaminase (GUAD), EC 3.5.4.3
   Guanine + H+ + H2O → Ammonium + Xanthine  (cytosol)
   Genes: WP_092868977.1

41. Guanine phosphoribosyltransferase (GUAPRT), EC 2.4.2.8
   Guanine + 5-Phospho-alpha-D-ribose 1-diphosphate → GMP + Diphosphate  (cytosol)
   Genes: WP_092868317.1

42. Linear diguanylate phosphodiesterase (LDGUNPD)
   H2O + 5-Phosphoguanylyl(3->5)guanosine → 2 GMP + H+  (cytosol)

43. Nucleoside-diphosphate kinase (ATP:GDP) (NDPK1), EC 2.7.4.6
   ATP + GDP ⇌ ADP + GTP  (cytosol)
   Genes: WP_092866865.1 or WP_092868392.1

44. Nucleoside-diphosphate kinase (ATP:UDP) (NDPK2), EC 2.7.4.6
   ATP + UDP ⇌ ADP + UTP  (cytosol)
   Genes: WP_092866865.1 or WP_092868392.1

45. Nucleoside triphosphate pyrophosphorylase (utp) (NTPP8), EC 3.6.1.8
   H2O + UTP → H+ + Diphosphate + UMP  (cytosol)
   Genes: WP_092869527.1

46. 5'-nucleotidase (UMP) (NTD2), EC 3.1.3.5
   H2O + UMP → Phosphate + Uridine  (cytosol)
   Genes: WP_092867213.1 or WP_092869047.1

47. UMP kinase (UMPK), EC 2.7.4.4
   ATP + UMP ⇌ ADP + UDP  (cytosol)
   Genes: WP_092863412.1 or WP_092868157.1

48. Ribonucleoside-triphosphate reductase (UTP) (flavodoxin) (RNTR4c)
   UTP + Flavodoxin (reduced) - obsolete → DUTP + H2O + Flavodoxin (oxidized) - obsolete  (cytosol)

49. DUTP diphosphatase (DUTPDP), EC 3.6.1.23
   DUTP + H2O → DUMP + H+ + Diphosphate  (cytosol)
   Genes: WP_092868896.1

50. 5'-nucleotidase (dUMP) (NTD1), EC 3.1.3.89
   DUMP + H2O → Deoxyuridine + Phosphate  (cytosol)
   Genes: WP_092867213.1

51. Deoxyuridine kinase (ATP:Deoxyuridine) (DURIK1), EC 2.7.1.21
   ATP + Deoxyuridine → ADP + DUMP + H+  (cytosol)

52. Thymidylate synthase (TMDS), EC 2.1.1.45
   DUMP + 5,10-Methylenetetrahydrofolate → 7,8-Dihydrofolate + DTMP  (cytosol)
   Genes: WP_092868248.1

53. DTMP kinase (DTMPK), EC 2.7.4.9
   ATP + DTMP ⇌ ADP + DTDP  (cytosol)
   Genes: WP_092869495.1

54. Nucleoside-diphosphate kinase (ATP:dTDP) (NDPK4), EC 2.7.4.6
   ATP + DTDP ⇌ ADP + DTTP  (cytosol)
   Genes: WP_092866865.1 or WP_092868392.1

55. Nucleoside triphosphate pyrophosphorylase (dttp) (NTPP7), EC 3.6.1.19
   DTTP + H2O → DTMP + H+ + Diphosphate  (cytosol)
   Genes: WP_092869527.1

56. 5'-nucleotidase (dTMP) (NTD5), EC 3.1.3.89
   DTMP + H2O → Phosphate + Thymidine  (cytosol)
   Genes: WP_092867213.1

57. Thymidine kinase (ATP:thymidine) (TMDK1), EC 2.7.1.21
   ATP + Thymidine → ADP + DTMP + H+  (cytosol)

58. Uridylate kinase (dUMP) (URIDK2r), EC 2.7.4.9
   ATP + DUMP ⇌ ADP + DUDP  (cytosol)
   Genes: WP_092868157.1

59. Nucleoside-diphosphate kinase (ATP:dUDP) (NDPK6), EC 2.7.4.6
   ATP + DUDP ⇌ ADP + DUTP  (cytosol)
   Genes: WP_092866865.1 or WP_092868392.1

60. Nicotinate-nucleotide adenylyltransferase (NNATr), EC 2.7.7.18
   ATP + H+ + Nicotinate D-ribonucleotide ⇌ Deamino-NAD+ + Diphosphate  (cytosol)
   Genes: WP_092862715.1

61. 5'-nucleotidase (CMP) (NTD4), EC 3.1.3.91
   CMP + H2O → Cytidine + Phosphate  (cytosol)
   Genes: WP_092867213.1 or WP_092869047.1

62. 5'-nucleotidase (AMP) (NTD7), EC 3.1.3.5
   AMP + H2O → Adenosine + Phosphate  (cytosol)
   Genes: WP_092867213.1

63. Adenosine kinase (ADNK1), EC 2.7.1.74
   Adenosine + ATP → ADP + AMP + H+  (cytosol)
   Genes: WP_092866865.1

64. Nucleoside triphosphate pyrophosphorylase (gtp) (NTPP2), EC 3.6.1.8
   GTP + H2O → GMP + H+ + Diphosphate  (cytosol)
   Genes: WP_092868675.1 or WP_092869527.1

65. Nucleoside triphosphate pyrophosphorylase (atp) (NTPP6), EC 3.6.1.8
   ATP + H2O → AMP + H+ + Diphosphate  (cytosol)
   Genes: WP_092869527.1

66. Ribonucleoside-diphosphate reductase (ADP) (RNDR1), EC 1.17.4.1
   ADP + Reduced thioredoxin → DADP + H2O + Oxidized thioredoxin  (cytosol)
   Genes: WP_092867422.1 or WP_092868322.1 or WP_092868935.1

67. Deoxyadenylate kinase (DADK), EC 2.7.4.3
   ATP + DAMP ⇌ ADP + DADP  (cytosol)
   Genes: WP_092864352.1 or WP_092866865.1

68. Nucleoside-diphosphate kinase (ATP:dADP) (NDPK8), EC 2.7.4.6
   ATP + DADP ⇌ ADP + DATP  (cytosol)
   Genes: WP_092866865.1 or WP_092868392.1

69. DATP amine hydrolysis (spontaneous) (DATPHs)
   DATP + H+ + H2O → DITP + Ammonium  (cytosol)
   Genes: none (spontaneous)

70. Nucleoside triphosphate pyrophosphorylase (ditp) (NTPP10), EC 3.6.1.66
   DITP + H2O → DIMP + H+ + Diphosphate  (cytosol)
   Genes: WP_092868865.1

71. 5'-nucleotidase (dIMP) (NTD12)
   DIMP + H2O → Deoxyinosine + Phosphate  (cytosol)
   Genes: WP_092867213.1

72. Nucleoside triphosphate pyrophosphorylase (datp) (NTPP5), EC 3.6.1.19
   DATP + H2O → DAMP + H+ + Diphosphate  (cytosol)
   Genes: WP_092869527.1

73. 5'-nucleotidase (dAMP) (NTD6), EC 3.1.3.89
   DAMP + H2O → Deoxyadenosine + Phosphate  (cytosol)
   Genes: WP_092867213.1

74. Ribonucleoside-diphosphate reductase (GDP) (RNDR2), EC 1.17.4.1
   GDP + Reduced thioredoxin → DGDP + H2O + Oxidized thioredoxin  (cytosol)
   Genes: WP_092867422.1 or WP_092868322.1 or WP_092868935.1

75. Deoxyguanylate kinase (dGMP:ATP) (DGK1), EC 2.7.4.8
   ATP + DGMP ⇌ ADP + DGDP  (cytosol)
   Genes: WP_092869517.1

76. Nucleoside-diphosphate kinase (ATP:dGDP) (NDPK5), EC 2.7.4.6
   ATP + DGDP ⇌ ADP + DGTP  (cytosol)
   Genes: WP_092866865.1 or WP_092868392.1

77. Nucleoside triphosphate pyrophosphorylase (dgtp) (NTPP1), EC 3.6.1.19
   DGTP + H2O → DGMP + H+ + Diphosphate  (cytosol)
   Genes: WP_092868675.1 or WP_092869527.1

78. 5'-nucleotidase (dGMP) (NTD8), EC 3.1.3.89
   DGMP + H2O → Deoxyguanosine + Phosphate  (cytosol)
   Genes: WP_092867213.1

79. Nucleoside triphosphate tripolyhydrolase (NTPTP1), EC 3.1.5.1
   DGTP + H2O → Deoxyguanosine + Inorganic triphosphate  (cytosol)
   Genes: WP_092867231.1

80. Ribonucleoside-diphosphate reductase (UDP) (RNDR4), EC 1.17.4.1
   Reduced thioredoxin + UDP → DUDP + H2O + Oxidized thioredoxin  (cytosol)
   Genes: WP_092867422.1 or WP_092868322.1 or WP_092868935.1

Genes: WP_092867726.1, WP_092864985.1, WP_092866865.1, WP_092862972.1, WP_092863722.1, WP_092867365.1, WP_092868368.1, WP_092862993.1, WP_092868295.1, WP_092864392.1, WP_092868317.1, WP_092868230.1, WP_092863412.1, WP_092868157.1, WP_092864352.1, WP_092869517.1, WP_092863536.1, WP_092864880.1, WP_092866497.1, WP_092867779.1, WP_092868565.1, WP_092868567.1, WP_092868976.1, WP_092869532.1, WP_092869495.1, WP_092868896.1, WP_092866708.1, WP_092868977.1, WP_092868392.1, WP_092862715.1, WP_092867213.1, WP_092869047.1, WP_092868675.1, WP_092869527.1, WP_092868865.1, WP_092867231.1, WP_092865934.1, WP_092867143.1, WP_092868277.1, WP_092868356.1, WP_092869441.1, WP_092867422.1, WP_092868322.1, WP_092868935.1, WP_092868248.1, WP_092863461.1, WP_092864476.1